Tetrahydrofolate biosynthesis in Candidatus Mesenet longicola

Class: Cofactor biosynthesis. Proteins placed by automatic annotation (unreviewed entries).

Sub-pathway: 7,8-dihydrofolate from 2-amino-4-hydroxy-6-hydroxymethyl-7,8-dihydropteridine diphosphate and 4-aminobenzoate
Step 1 of 2: dihydropteroate synthase (EC 2.5.1.15). Genes: sL5_02020 (A0A8J3MLR6)
  (7,8-dihydropterin-6-yl)methyl diphosphate + 4-aminobenzoate = 7,8-dihydropteroate + diphosphate [RHEA:19949]
Step 2 of 2: tetrahydrofolate synthase (EC 6.3.2.17); dihydrofolate synthase (EC 6.3.2.12). Genes: sL5_05170 (A0A8J3MM29)
  (6S)-5,6,7,8-tetrahydrofolyl-(gamma-L-Glu)(n) + L-glutamate + ATP = (6S)-5,6,7,8-tetrahydrofolyl-(gamma-L-Glu)(n+1) + ADP + phosphate + H(+) [RHEA:10580]
  7,8-dihydropteroate + L-glutamate + ATP = 7,8-dihydrofolate + ADP + phosphate + H(+) [RHEA:23584]
  (6R)-5,10-methylenetetrahydrofolyl-(gamma-L-Glu)(n) + L-glutamate + ATP = (6R)-5,10-methylenetetrahydrofolyl-(gamma-L-Glu)(n+1) + ADP + phosphate + H(+) [RHEA:51912]
  10-formyltetrahydrofolyl-(gamma-L-Glu)(n) + L-glutamate + ATP = 10-formyltetrahydrofolyl-(gamma-L-Glu)(n+1) + ADP + phosphate + H(+) [RHEA:51904]

Not placed at a step:
Other members. Genes: folK (sL5_04960, A0A8J3HQ07)
